Organism: Halorubrum cibi. Proteins placed by automatic annotation (unreviewed entries).

Sub-pathway: sirohydrochlorin from precorrin-2
Step 1 of 1: precorrin-2 dehydrogenase (EC 1.3.1.76). Genes: SAMN06264867_105126 (A0A521CXD7)
  precorrin-2 + NAD(+) = sirohydrochlorin + NADH + 2 H(+) [RHEA:15613]

Pathway: siroheme biosynthesis (porphyrin-containing compound metabolism) in Halorubrum cibi.
